Pathway: DNA replication - Tsuneonella flava
KEGG pathway tfv03030
Organism: Tsuneonella flava (Prokaryotes > Bacteria > Alphaproteobacteria > Tsuneonella)
Derived from the reference map by orthology, which does not show that the pathway is active here.
Class: Genetic Information Processing > Replication and repair

A complex network of interacting proteins and enzymes is required for DNA replication. Generally, DNA replication follows a multistep enzymatic pathway. At the DNA replication fork, a DNA helicase (DnaB or MCM complex) precedes the DNA synthetic machinery and unwinds the duplex parental DNA in cooperation with the SSB or RPA. On the leading strand, replication occurs continuously in a 5 to 3 direction, whereas on the lagging strand, DNA replication occurs discontinuously by synthesis and joining of short Okazaki fragments. In prokaryotes, the leading strand replication apparatus consists of a DNA polymerase (pol III core), a sliding clamp (beta), and a clamp loader (gamma delta complex). The DNA primase (DnaG) is needed to form RNA primers. Normally, during replication of the lagging-strand DNA template, an RNA primer is removed either by an RNase H or by the 5 to 3 exonuclease activity of DNA pol I, and the DNA ligase joins the Okazaki fragments. In eukaryotes, three DNA polymerases (alpha, delta, and epsilon) have been identified. DNA primase forms a permanent complex with DNA polymerase alpha. PCNA and RFC function as a clamp and a clamp loader. FEN 1 and RNase H1 remove the RNA from the Okazaki fragments and DNA ligase I joins the DNA.

Genes:
  dnaQ (IDJ81_02740): DNA polymerase III subunit epsilon [K02342; EC 2.7.7.7]
  IDJ81_03220: hypothetical protein [K02342; EC 2.7.7.7]
  IDJ81_03540: 3'-5' exonuclease [K02342; EC 2.7.7.7]
  dnaE (IDJ81_12225): DNA polymerase III subunit alpha [K02337; EC 2.7.7.7]
  IDJ81_08510: DNA polymerase III subunit gamma/tau [K02343; EC 2.7.7.7]
  IDJ81_10755: DNA polymerase III subunit delta' [K02341; EC 2.7.7.7]
  IDJ81_02080: DNA polymerase III subunit delta [K02340; EC 2.7.7.7]
  IDJ81_09255: DNA polymerase III subunit chi [K02339; EC 2.7.7.7]
  IDJ81_10365: DNA polymerase III subunit beta [K02338; EC 2.7.7.7]
  IDJ81_00170: replicative DNA helicase [K02314; EC 5.6.2.3]
  IDJ81_10845: DNA primase [K02316; EC 2.7.7.101]
  ssb (IDJ81_00815): single-stranded DNA-binding protein [K03111]
  IDJ81_04685: single-stranded DNA-binding protein [K03111]
  IDJ81_07985: single-stranded DNA-binding protein [K03111]
  rnhA (IDJ81_14740): ribonuclease HI [K03469; EC 3.1.26.4]
  IDJ81_09275: ribonuclease HII [K03470; EC 3.1.26.4]
  polA (IDJ81_01415): DNA polymerase I [K02335; EC 2.7.7.7]
  ligA (IDJ81_12400): NAD-dependent DNA ligase LigA [K01972; EC 6.5.1.2]
